One subsystem of KBase model GCF_000316575.1, a genome-scale metabolic model of Calothrix sp. PCC 7507: 14 reactions and 17 genes.
The model file names no subsystems; reactions are grouped by the subsystem or pathway that their identifiers have in BiGG, VMH, KEGG or MetaCyc, so a group may be only a fragment of its pathway.

1. N-Acetyl-D-glucosamine-6-phosphate amidohydrolase, EC 3.5.1.25
   H2O + N-Acetyl-D-glucosamine 6-phosphate <-> Acetate + D-Glucosamine phosphate  (cytosol)
   Genes: CAL7507_RS15900

2. D-glucosamine-6-phosphate aminohydrolase (ketol isomerizing), EC 3.5.99.6
   H2O + D-Glucosamine phosphate -> NH3 + D-fructose-6-phosphate  (cytosol)
   Genes: CAL7507_RS19405

3. D-Glucosamine 1-phosphate 1,6-phosphomutase, EC 5.4.2.10
   D-Glucosamine1-phosphate <-> D-Glucosamine phosphate  (cytosol)
   Genes: CAL7507_RS26170 and CAL7507_RS11370

4. UDP-N-acetylmuramate:NADP+ oxidoreductase, EC 1.1.1.158, 1.3.1.98
   NADP + UDP-MurNAc <-> NADPH + H+ + UDP-N-acetylglucosamine enolpyruvate  (cytosol)
   Genes: CAL7507_RS00170

5. Phosphoenolpyruvate:UDP-N-acetyl-D-glucosamine 1-carboxyvinyl-transferase, EC 2.5.1.7
   UDP-N-acetylglucosamine + Phosphoenolpyruvate <-> Phosphate + UDP-N-acetylglucosamine enolpyruvate  (cytosol)
   Genes: CAL7507_RS19625

6. chitobiose N-acetylglucosaminohydrolase, EC 3.2.1.52
   H2O + Chitobiose -> 2 N-Acetyl-D-glucosamine  (cytosol)
   Genes: CAL7507_RS17565

7. N-acetyl-D-glucosamine 2-epimerase, EC 2.7.1.59, 5.1.3.8
   N-Acetyl-D-glucosamine <-> N-Acetyl-D-mannosamine  (cytosol)
   Genes: CAL7507_RS22775

8. phosphoenolpyruvate:N-acetyl-D-mannosamine C-(1-carboxyvinyl)transferase (phosphate-hydrolysing, 2-carboxy-2-oxoethyl-forming), EC 2.5.1.56, 4.1.3.19
   H2O + Phosphoenolpyruvate + N-Acetyl-D-mannosamine -> Phosphate + Neu5Ac  (cytosol)
   Genes: CAL7507_RS25990

9. CTP:N-acetylneuraminate cytidylyltransferase, EC 2.7.7.43
   CTP + Neu5Ac -> PPi + H+ + CMP-N-acetylneuraminate  (cytosol)
   Genes: CAL7507_RS15875 and CAL7507_RS26005 and CAL7507_RS22980

10. Acetyl-CoA:D-glucosamine-1-phosphate N-acetyltransferase, EC 2.3.1.157
   Acetyl-CoA + D-Glucosamine1-phosphate -> CoA + H+ + N-Acetyl-D-glucosamine1-phosphate  (cytosol)
   Genes: CAL7507_RS23245

11. UTP:N-acetyl-alpha-D-glucosamine-1-phosphate uridylyltransferase, EC 2.7.7.23
   UTP + N-Acetyl-D-glucosamine1-phosphate <-> PPi + UDP-N-acetylglucosamine  (cytosol)
   Genes: CAL7507_RS23245

12. UDP-N-acetyl-D-glucosamine 2-epimerase, EC 3.2.1.183, 5.1.3.14
   H2O + UDP-N-acetylglucosamine -> UDP + N-Acetyl-D-mannosamine  (cytosol)
   Genes: CAL7507_RS00100

13. UDP-N-acetyl-D-glucosamine 4-epimerase, EC 5.1.3.2, 5.1.3.7
   UDP-N-acetylglucosamine <-> UDP-N-acetyl-D-galactosamine  (cytosol)
   Genes: CAL7507_RS16375 and CAL7507_RS07125 and CAL7507_RS24145

14. UDP-N-acetyl-D-glucosamine 2-epimerase, EC 5.1.3.14
   UDP-N-acetylglucosamine <-> UDP-N-acetyl-D-mannosamine  (cytosol)
   Genes: CAL7507_RS00100

Subsystem: Amino sugar and nucleotide sugar metabolism